Exchange and demand reactions in Sphingobium xenophagum NBRC 107872
Subsystem of EMBL GEMs Sphingobium xenophagum NBRC 107872, a genome-scale metabolic model of Sphingobium xenophagum NBRC 107872. It holds 160 reactions.

Boundary reactions, extracellular space, both ways: D-Glucose; H2O; 2-Dehydro-D-gluconate; H+; 2-Phosphoglycolate; 3,4-Dihydroxybenzoate; 3,4-Dihydroxy-trans-cinnamate; L-Leucine; 3 Hydroxyphenylacetic acid; 3-Methylbutanoic acid; 3-Oxoadipate; L-alanine-D-glutamate-meso-2,6-diaminoheptanedioate; 4-Hydroxybenzaldehyde; 4-Hydroxybenzoate; L-Alanine; Chloride; 5-Methylthio-D-ribose; Dextrin; L-Arabinose; 4-Aminobutanoate; Acetaldehyde; Acetate; Choline; Phosphate; Ammonium; Adenine; 2-Oxoglutarate; L-Malate; L-Cysteine; D-Alanine; Glycine; L-Arginine; D Arabinose; Fe3+; L-Lysine; Ornithine; L-Aspartate; Arsenite; Arsenate; Potassium; L-Proline; Methanol; Butanol; Butyrate (n-C4:0); Benzyl alcohol; Benzoate; Calcium; Cellulose (n=6 repeating units); Cellulose (n=4 repeating units); Choline sulfate; Citrate; Magnesium; Mn2+; Co2+; Zinc; Succinate; Formate; CO2; Coenzyme A; Cu2+; Cu+; O2; L-Cystathionine; L-Glutamate; Cytidine; Decanoate (n-C10:0); Deoxycytidine; Dodecanoate (n-C12:0); D-Serine; Celluose (n=500 repeating units, beta-1,4 glc); D-Galacturonate; Hexadecanoate (n-C16:0); Hexadecenoate (n-C16:1); Octadecanoate (n-C18:0); Octadecenoate (n-C18:1); Tetradecanoate (n-C14:0); Ethanolamine; Ethanol; H2; Formaldehyde; Fe2+; Enterochelin; Fe-enterobactin; Ferulate; Formamide; D-Fructose; Fumarate; D-Galactose; D-Galactonate; Reduced glutathione; D-Gluconate; D-Glucuronate; Beta-1,3/1,4-glucan (Barley, n=1500, Glc beta1->3,4 Glc); Beta-1,3/1,4-glucan (Barley, n=6, Glc beta1->3,4 Glc); Beta-1,3/1,4-glucan (Barley, n=4, Glc beta1->3,4 Glc); D-Glyceraldehyde; Glycine betaine; Glycogen; Glycerol; Guanine; Hydrogen sulfide; 3-hydroxycinnamic acid; Hexanesulfonate; 4-Hydroxyphenylacetate; 3-(3-hydroxy-phenyl)propionate; Hypoxanthine; Hexanoate (n-C6:0); Taurine; Isobutyrate; L-Isoleucine; Alpha L Arabinan; Lactose; L-alanine-D-glutamate; L-alanine-L-glutamate; Laminaribiose; D-Malate; Maltoheptaose; D-Mannose; Melibiose; Molybdate; Nitrous oxide; Nitrite; Nitrate; Nitric oxide; Uridine; Oxaloacetate; Undecaprenyl diphosphate galactose-rhamnose-mannose-abequose-acetyl; Octanoate (n-C8:0); Orotate; (R)-Pantothenate; Propionate (n-C3:0); L-Prolinylglycine; Pyruvate; Sulfate; L-Valine; Ribitol; Spermidine; Salmochelin-S4-Fe-III; Salmochelin-S4; Shikimate; Sulfite; Sulfur; Sucrose; L-tartrate; Thymidine; Trehalose; Thiosulfate; Tetradecenoate (n-C14:1); Vanillin; Vanillate.
Boundary reactions, extracellular space, both ways: Xanthosine.
Boundary reactions, cytosol, leaves the system: 2-Octaprenyl-6-hydroxyphenol; P-Cresol; 4-Hydroxy-benzyl alcohol; 5'-deoxyribose; Bis-molybdopterin guanine dinucleotide; Heme O; Lipoate (protein bound); (2R,4S)-2-methyl-2,3,3,4-tetrahydroxytetrahydrofuran; Siroheme.